Organism: Tarenaya hassleriana
Source: MapMan bin assignment (PLAZA 5.0)

Genes assigned to this bin (4):
THA.LOC104811690, THA.LOC104816890, THA.LOC104818117, THA.LOC104820632

MapMan bin: Nutrient uptake > metal homeostasis > iron > chelation-based strategy uptake > phytosiderophore biosynthesis > nicotianamine synthase
Identifier: 25.4.2.2.1.1
Parent bin: Nutrient uptake > metal homeostasis > iron > chelation-based strategy uptake > phytosiderophore biosynthesis
